Pathway: Vancomycin resistance - Schlesneria sphaerica
KEGG pathway sspe01502
Organism: Schlesneria sphaerica (Prokaryotes > Bacteria > Planctomycetota > Schlesneria)
Genes are placed on KEGG's reference pathway by orthology. The organism may not use every step.
Only part of this genome's gene assignments is listed here.
Class: Human Diseases > Drug resistance: antimicrobial

Genes:
  mraY (ACGY09_01360): phospho-N-acetylmuramoyl-pentapeptide-transferase [K01000; EC 2.7.8.13]
  ACGY09_17385: D-alanine--D-alanine ligase [K01921; EC 6.3.2.4]
  murF (ACGY09_21310): UDP-N-acetylmuramoyl-tripeptide--D-alanyl-D-alanine ligase [K01929; EC 6.3.2.10]
  murG (ACGY09_10775): UDP-N-acetylglucosamine--N-acetylmuramyl-(pentapeptide) pyrophosphoryl-undecaprenol N-acetylglucosamine transferase [K02563; EC 2.4.1.227]
